# Sphingolipid metabolism - Malurus melanocephalus (red-backed fairy wren)
KEGG pathway mmea00600
Organism: Malurus melanocephalus (red-backed fairy wren) (Eukaryotes > Animals > Birds > Passeriformes)
Projected from a reference pathway through KEGG orthologs, so not all of it need apply to this organism.
Class: Metabolism > Lipid metabolism

## Sphingosine biosynthesis (module M00099, complete in this genome)
1) Palmitoyl-CoA => 3-Dehydrosphinganine. Palmitoyl-CoA + L-Serine <=> 3-Dehydrosphinganine + CoA + CO2 (R01281, EC 2.3.1.50). Catalysed by serine palmitoyltransferase: SPTLC3 (130575255), SPTLC2 (130581598), SPTLC1 (130584841).
2) 3-Dehydrosphinganine => Sphinganine. Sphinganine + NADP+ <=> 3-Dehydrosphinganine + NADPH + H+ (R02978, EC 1.1.1.102). Catalysed by 3-dehydrosphinganine reductase: KDSR (130577635).
3) Sphinganine => Dihydroceramide. Acyl-CoA + Sphinganine <=> CoA + Dihydroceramide (R06517, EC 2.3.1.291, 2.3.1.297, 2.3.1.299). Catalysed by sphingoid base N-stearoyltransferase: CERS1 (130585367); sphingoid base N-palmitoyltransferase: CERS6 (130576804), CERS5 (130584935); very-long-chain ceramide synthase: CERS2 (130587053), CERS4 (130579791).
4) Dihydroceramide => N-Acylsphingosine. Dihydroceramide + 2 Ferrocytochrome b5 + Oxygen + 2 H+ <=> N-Acylsphingosine + 2 Ferricytochrome b5 + 2 H2O (R06519, EC 1.14.19.17). Catalysed by sphingolipid 4-desaturase/C4-monooxygenase: DEGS2 (130580256), DEGS1 (130583040).
5) N-Acylsphingosine => Sphingosine. N-Acylsphingosine + H2O <=> Fatty acid + Sphingosine (R01494, EC 3.5.1.23). Catalysed by alkaline ceramidase: ACER1 (130585349), ACER2 (130577847); acid ceramidase: ASAH1 (130583162); neutral ceramidase: ASAH2 (130585282).

## Lactosylceramide biosynthesis (module M00066, complete in this genome)
1) N-Acylsphingosine => Glucosylceramide. UDP-glucose + N-Acylsphingosine <=> UDP + Glucosylceramide (R01497, EC 2.4.1.80). Catalysed by ceramide glucosyltransferase: UGCG (130578443).
2) Glucosylceramide => Lactosylceramide. Glucosylceramide + UDP-alpha-D-galactose <=> Lactosylceramide + UDP (R03354, EC 2.4.1.274). Catalysed by beta-1,4-galactosyltransferase 6: B4GALT6 (130572939); beta-1,4-galactosyltransferase 5: B4GALT5 (130585343).

## Sphingosine degradation (module M00100, complete in this genome)
1) Sphingosine => Sphingosine 1-phosphate. Sphingosine + ATP <=> Sphingosine 1-phosphate + ADP (R01926, EC 2.7.1.91). Catalysed by sphingosine kinase: SPHK1 (130581083).
2) Sphingosine 1-phosphate => Ethanolamine phosphate. Sphingosine 1-phosphate <=> Ethanolamine phosphate + Hexadecenal (R06516, EC 4.1.2.27). Catalysed by sphinganine-1-phosphate aldolase: SGPL1 (130585284).

## Sulfoglycolipids biosynthesis, ceramide/1-alkyl-2-acylglycerol => sulfatide/seminolipid (module M00067, complete in this genome)
1) N-Acylsphingosine => Galactosylceramide. UDP-alpha-D-galactose + N-Acylsphingosine <=> UDP + Galactosylceramide (R01500, EC 2.4.1.47). Catalysed by ceramide galactosyltransferase: UGT8 (130581403), 130578784.
2) Galactosylceramide => Sulfatide. 3'-Phosphoadenylyl sulfate + Galactosylceramide <=> Adenosine 3',5'-bisphosphate + Sulfatide (R04017, EC 2.8.2.11). Catalysed by galactosylceramide sulfotransferase: GAL3ST1 (130584118).
3) New starting compound: 1-Alkyl-2-acylglycerol => Galactosyl-1-alkyl-2-acylglycerol. 1-Alkyl-2-acylglycerol + UDP-alpha-D-galactose <=> Galactosyl-1-alkyl-2-acylglycerol + UDP (R10804, EC 2.4.1.47). Catalysed by ceramide galactosyltransferase: UGT8, 130578784.
4) Galactosyl-1-alkyl-2-acylglycerol => Seminolipid. 3'-Phosphoadenylyl sulfate + Galactosyl-1-alkyl-2-acylglycerol <=> Adenosine 3',5'-bisphosphate + Seminolipid (R10805, EC 2.8.2.11). Catalysed by galactosylceramide sulfotransferase: GAL3ST1.

## Further reactions
  Dihydroceramide => Sphinganine. Dihydroceramide + H2O <=> Fatty acid + Sphinganine (R06518, EC 3.5.1.23). Catalysed by dihydroceramidase: ACER3 (130580321); acid ceramidase: ASAH1; neutral ceramidase: ASAH2.
  Sphinganine => Sphinganine 1-phosphate. ATP + Sphinganine <=> ADP + Sphinganine 1-phosphate (R02976, EC 2.7.1.91). Catalysed by sphingosine kinase: SPHK1.
  Sphinganine 1-phosphate => Ethanolamine phosphate. Sphinganine 1-phosphate <=> Ethanolamine phosphate + Hexadecanal (R02464, EC 4.1.2.27). Catalysed by sphinganine-1-phosphate aldolase: SGPL1.
  Sphinganine 1-phosphate => Sphinganine. Sphinganine 1-phosphate + H2O <=> Sphinganine + Orthophosphate (R06520, EC 3.1.3.4). Catalysed by phospholipid phosphatase: PLPP2 (130580204), PLPP1 (130588769), PLPP3 (130585136); sphingosine-1-phosphate phosphatase 1: SGPP1 (130584858); sphingosine-1-phosphate phosphotase 2: SGPP2 (130585399).
  Phytoceramide => Phytosphingosine. Phytoceramide + H2O <=> Fatty acid + Phytosphingosine (R06528, EC 3.5.1.23). Catalysed by acid ceramidase: ASAH1; neutral ceramidase: ASAH2.
  N-Acylsphingosine => Ceramide 1-phosphate. ATP + N-Acylsphingosine <=> ADP + Ceramide 1-phosphate (R01495, EC 2.7.1.138). Catalysed by ceramide kinase: CERK (130575865).
  Ceramide 1-phosphate => N-Acylsphingosine. Ceramide 1-phosphate + H2O <=> N-Acylsphingosine + Orthophosphate (R06522, EC 3.1.3.4). Catalysed by phospholipid phosphatase: PLPP2, PLPP1, PLPP3; sphingosine-1-phosphate phosphatase 1: SGPP1; sphingosine-1-phosphate phosphotase 2: SGPP2.
  Galactosylceramide => N-Acylsphingosine. Galactosylceramide + H2O <=> D-Galactose + N-Acylsphingosine (R03617, EC 3.2.1.46). Catalysed by galactosylceramidase: GALC (130583493).
  Sphingomyelin => N-Acylsphingosine. Sphingomyelin + H2O <=> N-Acylsphingosine + Choline phosphate (R02541, EC 3.1.4.12). Catalysed by sphingomyelin phosphodiesterase: SMPD1 (130582718); sphingomyelin phosphodiesterase 2: SMPD2 (130582628); sphingomyelin phosphodiesterase 3: SMPD3 (130572721); sphingomyelin phosphodiesterase 4: SMPD4 (130578020); ectonucleotide pyrophosphatase/phosphodiesterase family member 7: ENPP7 (130585625).
  N-Acylsphingosine <=> Sphingomyelin. N-Acylsphingosine + Phosphatidylcholine <=> Sphingomyelin + 1,2-Diacyl-sn-glycerol (R08969, EC 2.7.8.27). Catalysed by sphingomyelin synthase / ceramide phosphoethanolamine synthase / phosphatidylethanolamine phospholipase C: SGMS2 (130581146), SGMS1 (130585280).
  N-Acylsphingosine => Ceramide phosphoethanolamine. Phosphatidylethanolamine + N-Acylsphingosine <=> Ceramide phosphoethanolamine + 1,2-Diacyl-sn-glycerol (R13541, EC 2.7.8.48). Catalysed by sphingomyelin synthase / ceramide phosphoethanolamine synthase / phosphatidylethanolamine phospholipase C: SGMS2, SGMS1.
  Digalactosylceramide => Galactosylceramide. Digalactosylceramide + H2O <=> Galactosylceramide + D-Galactose (R04019, EC 3.2.1.22). Catalysed by alpha-galactosidase: GLA (130577307).
  Digalactosylceramide => Digalactosylceramide sulfate. 3'-Phosphoadenylyl sulfate + Digalactosylceramide <=> Adenosine 3',5'-bisphosphate + Digalactosylceramide sulfate (R05105, EC 2.8.2.11). Catalysed by galactosylceramide sulfotransferase: GAL3ST1.
  Sphingosine => N-Acylsphingosine. Acyl-CoA + Sphingosine <=> CoA + N-Acylsphingosine (R01496, EC 2.3.1.291, 2.3.1.297, 2.3.1.299). Catalysed by sphingoid base N-stearoyltransferase: CERS1; sphingoid base N-palmitoyltransferase: CERS6, CERS5; very-long-chain ceramide synthase: CERS2, CERS4.
  Sphingosine => Psychosine. UDP-alpha-D-galactose + Sphingosine <=> UDP + Psychosine (R01928, EC 2.4.1.47). Catalysed by ceramide galactosyltransferase: UGT8, 130578784.
  Psychosine => Sphingosine. Psychosine + H2O <=> D-Galactose + Sphingosine (R13179, EC 3.2.1.46). Catalysed by galactosylceramidase: GALC.
  Glucosylceramide => N-Acylsphingosine. Glucosylceramide + H2O <=> D-Glucose + N-Acylsphingosine (R01498, EC 3.2.1.45). Catalysed by glucosylceramidase: 130584659, 130584662, 130584665; non-lysosomal glucosylceramidase: GBA2 (130575593).
  Lactosylceramide => Glucosylceramide. Lactosylceramide + H2O <=> Glucosylceramide + D-Galactose (R03355, EC 3.2.1.23). Catalysed by beta-galactosidase: GLB1 (130580042).
  Lactosylceramide => Lactosylceramide sulfate. 3'-Phosphoadenylyl sulfate + Lactosylceramide <=> Adenosine 3',5'-bisphosphate + Lactosylceramide sulfate (R12960, EC 2.8.2.11). Catalysed by galactosylceramide sulfotransferase: GAL3ST1.
  Gangliotriaosylceramide-II3 sulfate => Lactosylceramide sulfate. Gangliotriaosylceramide-II3 sulfate + H2O <=> Lactosylceramide sulfate + N-Acetyl-D-galactosamine (R12963, EC 3.2.1.52). Catalysed by hexosaminidase: HEXA (130580930), HEXB (130572244).
  Sphingosine 1-phosphate => Sphingosine. Sphingosine 1-phosphate + H2O <=> Sphingosine + Orthophosphate (R06521, EC 3.1.3.4). Catalysed by phospholipid phosphatase: PLPP2, PLPP1, PLPP3; sphingosine-1-phosphate phosphatase 1: SGPP1; sphingosine-1-phosphate phosphotase 2: SGPP2.
  GM4 => Galactosylceramide. Galactosylceramide + N-Acetylneuraminate <=> GM4 + H2O (R04018, EC 3.2.1.18). Catalysed by sialidase-2/3/4: NEU3 (130585820), NEU4 (130582350), NEU2 (130583183).
  Globoside => alpha-D-Galactosyl-(1->4)-beta-D-galactosyl-(1->4)-beta-D-glucosyl-(1<->1)-ceramide. alpha-D-Galactosyl-(1->4)-beta-D-galactosyl-(1->4)-beta-D-glucosyl-(1<->1)-ceramide + N-Acetyl-D-galactosamine <=> Globoside + H2O (R04184, EC 3.2.1.52). Catalysed by hexosaminidase: HEXA, HEXB.
  alpha-D-Galactosyl-(1->4)-beta-D-galactosyl-(1->4)-beta-D-glucosyl-(1<->1)-ceramide => Lactosylceramide. alpha-D-Galactosyl-(1->4)-beta-D-galactosyl-(1->4)-beta-D-glucosyl-(1<->1)-ceramide + H2O <=> D-Galactose + Lactosylceramide (R03618, EC 3.2.1.22). Catalysed by alpha-galactosidase: GLA.
  D-Galactosyl-N-acetyl-D-galactosaminyl-(N-acetylneuraminyl)-D-galactosyl-D-glucosylceramide => N-Acetyl-D-galactosaminyl-(N-acetylneuraminyl)-D-galactosyl-D-glucosylceramide. D-Galactosyl-N-acetyl-D-galactosaminyl-(N-acetylneuraminyl)-D-galactosyl-D-glucosylceramide + H2O <=> N-Acetyl-D-galactosaminyl-(N-acetylneuraminyl)-D-galactosyl-D-glucosylceramide + D-Galactose (R04633, EC 3.2.1.23). Catalysed by beta-galactosidase: GLB1.
  N-Acetyl-D-galactosaminyl-(N-acetylneuraminyl)-D-galactosyl-D-glucosylceramide => GM3. N-Acetyl-D-galactosaminyl-(N-acetylneuraminyl)-D-galactosyl-D-glucosylceramide + H2O <=> GM3 + N-Acetyl-D-galactosamine (R04586, EC 3.2.1.52). Catalysed by hexosaminidase: HEXA, HEXB.
  GM3 => Lactosylceramide. Lactosylceramide + N-Acetylneuraminate <=> GM3 + H2O (R03491, EC 3.2.1.18). Catalysed by sialidase-2/3/4: NEU3, NEU4, NEU2.
  GA1 => GA2. GA1 + H2O <=> GA2 + D-Galactose (R05112, EC 3.2.1.23). Catalysed by beta-galactosidase: GLB1.
  GA2 => Lactosylceramide. GA2 + H2O <=> Lactosylceramide + N-Acetyl-D-galactosamine (R03492, EC 3.2.1.52). Catalysed by hexosaminidase: HEXA, HEXB.
  D-Glucosylsphingosine => Sphingosine. D-Glucosylsphingosine + H2O <=> D-Glucose + Sphingosine (R13178, EC 3.2.1.45). Catalysed by glucosylceramidase: 130584659, 130584662, 130584665; non-lysosomal glucosylceramidase: GBA2.

## Other genes on the map
  GM2A (130579355): ganglioside GM2 activator [K12383]
  130577984: prosaposin [K12382]
  130578003: prosaposin-like [K12382]

## Modules complete in this genome
  Lactosylceramide biosynthesis (M00066)
  Sphingosine biosynthesis (M00099)
  Sphingosine degradation (M00100)
  Sulfoglycolipids biosynthesis, ceramide/1-alkyl-2-acylglycerol => sulfatide/seminolipid (M00067)
  Ceramide biosynthesis (M00094)
